# Pag.A01G000967.1.v3.1
Organism: Populus alba x Populus glandulosa

Ligands in cell-cell communication lists:
- Pag.A01G001720.5.v3.1: listed by PlantPhoneDB; from orthologs
- Pag.A09G001154.1.v3.1: listed by PlantPhoneDB; from orthologs
- Pag.B09G001212.1.v3.1: listed by PlantPhoneDB; from orthologs
- Pag.B09G001212.3.v3.1: listed by PlantPhoneDB; from orthologs